glycogen degradation II

Organism: Streptococcus pneumoniae TIGR4
Source: SPNE170187Cyc 17.0 (computationally predicted pathway/genome database)

Reactions in order:
1. a glycogen + phosphate => a limit dextrin + α-D-glucose 1-phosphate (EC 2.4.1.1; GLYCOPHOSPHORYL-RXN)
   enzyme: glycogen phosphorylase, encoded by SP_2106; located in cytoplasm
   enzyme: HPr kinase/phosphorylase, encoded by SP_1413; located in cytoplasm
2. a limit dextrin => a limit dextrin with short branches (EC 2.4.1.25; RXN-9023)
   enzyme: 4-alpha-glucanotransferase, encoded by SP_2107; located in cytoplasm
3. a limit dextrin with short branches + H2O => a debranched limit dextrin + β-D-glucose (EC 3.2.1.33; 3.2.1.33-RXN)
   no enzyme is linked to this step in the database
4. a debranched limit dextrin + n phosphate => n α-D-glucose 1-phosphate (EC 2.4.1.1; RXN-9025)
   enzyme: glycogen phosphorylase, encoded by SP_2106; located in cytoplasm
   enzyme: HPr kinase/phosphorylase, encoded by SP_1413; located in cytoplasm
5. α-D-glucose 1-phosphate <=> α-D-glucose 6-phosphate (EC 5.4.2.2; PHOSPHOGLUCMUT-RXN)
   enzyme: phosphoglucomutase, encoded by SP_1498; located in cytoplasm

Genes (4): SP_2106, SP_1413, SP_2107, SP_1498

Identifier: PWY-5941
Synonyms: glycogenolysis II
Pathway class: Glycogen Degradation
Evidence: computational
